Organism: Intestinimonas butyriciproducens. Proteins placed by automatic annotation (unreviewed entries).

Member: anhydro-N-acetylmuramic acid kinase (EC 2.7.1.170). Genes: anmK (IB211_01856c, A0A0S2W549)
  1,6-anhydro-N-acetyl-beta-muramate + ATP + H2O = N-acetyl-D-muramate 6-phosphate + ADP + H(+) [RHEA:24952]

Pathway: peptidoglycan recycling (cell wall biogenesis) in Intestinimonas butyriciproducens.
